Organism: Manihot esculenta
Source: MapMan bin assignment (MapMan store resource 540)

NuA4 acetyltransferase complex (22):
- LOC110628460 (ruvB-like 2)
- LOC110610826 (uncharacterized LOC110610826)
- LOC110621203 (transcription initiation factor TFIID subunit 14)
- LOC110630022 (chromatin modification-related protein EAF1 B)
- LOC110606956 (histone acetyltransferase of the MYST family 1)
- LOC110628095 (chromatin modification-related protein EAF1 B)
- LOC110616262 (SWR1-complex protein 4)
- LOC110625036 (uncharacterized LOC110625036)
- LOC110601925 (transformation/transcription domain-associated protein)
- LOC110626787 (transcription initiation factor TFIID subunit 14b)
- LOC110624894 (actin-related protein 4)
- LOC110610697 (chromatin modification-related protein MEAF6)
- LOC110629966 (chromatin modification-related protein MEAF6)
- LOC110629805 (protein MRG1)
- LOC110609759 (transcription initiation factor TFIID subunit 14b)
- LOC110601672 (uncharacterized LOC110601672)
- LOC110620393 (PHD finger protein ING2)
- LOC110630436 (ruvB-like 2)
- LOC110627923 (chromatin modification-related protein eaf6)
- LOC110612224 (PHD finger protein ING1)
- LOC110615579 (protein MRG2)
- LOC110614115 (ruvB-like protein 1)

Acetyltransferase (3):
- LOC110630983 (histone acetyltransferase HAC12)
- LOC110600118 (histone acetyltransferase HAC1)
- LOC110600116 (histone acetyltransferase HAC1)

HD1-type deacetylase family (29):
LOC110624721, LOC110605819, LOC110629456, LOC110602270, LOC110614824, LOC110628918, manes.02g021500, LOC110617279, LOC110611852, LOC110615206, LOC110609258, LOC110627537, LOC110618573, LOC110621151, manes.s022900, LOC110629281, LOC110614904, LOC110615939, LOC110619181, LOC110624751, LOC110621986, LOC110610497, LOC110612228, LOC110613414, LOC110602536,
LOC110614745, LOC110599692, LOC110628069, LOC110612114

HD2-type deacetylase (3):
LOC110613322, LOC110626868, manes.09g063500

SIRTUIN-type deacetylase (3):
- LOC110611447 (NAD-dependent protein deacetylase SRT1)
- LOC110628262 (NAD-dependent protein deacylase SRT2)
- LOC110628620 (NAD-dependent protein deacylase SRT2)

MapMan bin: Chromatin organisation > post-translational histone modification > histone acetylation
Identifier: 12.3.2
Parent bin: Chromatin organisation > post-translational histone modification
Child terms with annotated genes: Chromatin organisation > post-translational histone modification > histone acetylation > NuA4 histone acetyltransferase complex (22); Chromatin organisation > post-translational histone modification > histone acetylation > histone acetyltransferase (HAC/HPCAT) (3); Chromatin organisation > post-translational histone modification > histone acetylation > HD1-type histone deacetylase family (29); Chromatin organisation > post-translational histone modification > histone acetylation > HD2-type histone deacetylase (HD2/HDT) (3); Chromatin organisation > post-translational histone modification > histone acetylation > SIRTUIN-type histone deacetylase (SRT) (3)
